Organism: Setaria italica
Source: MapMan bin assignment (PLAZA 5.0)

Genes assigned to this bin (368):
Seita.9G386000, Seita.9G359800, Seita.9G386100, Seita.8G052300, Seita.3G327100, Seita.4G253100, Seita.5G028400, Seita.3G206100, Seita.9G083600, Seita.9G367600, Seita.1G270100, Seita.8G121800, Seita.8G068000, Seita.3G368600, Seita.6G176600, Seita.9G398500, Seita.5G130800, Seita.4G059200, Seita.9G324800, Seita.5G064800, Seita.1G253000, Seita.8G096400, Seita.5G134100, Seita.7G139200, Seita.1G242300,
Seita.2G334000, Seita.2G404400, Seita.7G013200, Seita.5G186100, Seita.8G188500, Seita.2G038600, Seita.1G058400, Seita.5G459000, Seita.4G054300, Seita.8G202500, Seita.7G155400, Seita.4G043300, Seita.7G132100, Seita.9G367800, Seita.7G031400, Seita.2G193400, Seita.9G288700, Seita.4G236300, Seita.5G234700, Seita.1G019400, Seita.4G250800, Seita.9G469300, Seita.5G352200, Seita.3G368300, Seita.7G024800,
Seita.6G155100, Seita.7G013400, Seita.9G393400, Seita.5G010200, Seita.6G097600, Seita.7G206400, Seita.2G382000, Seita.4G019400, Seita.9G396900, Seita.9G408400, Seita.4G203800, Seita.4G203700, Seita.4G015600, Seita.3G179600, Seita.6G004000, Seita.8G166400, Seita.5G351900, Seita.2G404500, Seita.3G260700, Seita.5G010000, Seita.3G092300, Seita.3G298400, Seita.5G234100, Seita.5G458900, Seita.4G083700,
Seita.2G404300, Seita.5G190800, Seita.4G054900, Seita.9G241200, Seita.2G145900, Seita.4G054000, Seita.8G235500, Seita.3G226600, Seita.4G054100, Seita.2G216600, Seita.2G219700, Seita.3G092600, Seita.1G369100, Seita.5G130100, Seita.6G054500, Seita.2G145800, Seita.2G038800, Seita.3G353900, Seita.3G339800, Seita.9G192900, Seita.9G281800, Seita.8G209900, Seita.3G092700, Seita.9G391300, Seita.5G010100,
Seita.8G126800, Seita.6G057600, Seita.3G116300, Seita.9G272200, Seita.5G130200, Seita.3G327200, Seita.9G176800, Seita.4G115400, Seita.7G053900, Seita.9G193100, Seita.3G088900, Seita.4G055000, Seita.7G206600, Seita.5G010300, Seita.9G324900, Seita.5G128300, Seita.3G093000, Seita.1G155300, Seita.4G260400, Seita.9G010700, Seita.9G189800, Seita.9G545500, Seita.2G283800, Seita.5G028500, Seita.1G166100,
Seita.5G234600, Seita.4G045400, Seita.9G244600, Seita.1G059300, Seita.6G003900, Seita.4G054200, Seita.5G234800, Seita.5G454300, Seita.3G327400, Seita.9G189700, Seita.8G161000, Seita.9G266200, Seita.1G058500, Seita.4G149200, Seita.1G373300, Seita.9G324700, Seita.7G031500, Seita.4G044800, Seita.9G184600, Seita.3G336900, Seita.4G112300, Seita.3G327500, Seita.2G424600, Seita.9G577700, Seita.5G369400,
Seita.5G086000, Seita.5G000200, Seita.1G165900, Seita.9G485800, Seita.9G241000, Seita.2G284500, Seita.8G132600, Seita.9G550100, Seita.9G082900, Seita.4G203500, Seita.7G208300, Seita.2G334100, Seita.5G234400, Seita.1G164900, Seita.7G204200, Seita.9G083400, Seita.2G219600, Seita.9G545600, Seita.2G088700, Seita.1G219200, Seita.8G093600, Seita.8G123500, Seita.9G130300, Seita.7G275900, Seita.9G324500,
Seita.3G179700, Seita.5G352100, Seita.6G094500, Seita.2G309600, Seita.2G094200, Seita.9G408200, Seita.9G176600, Seita.5G386800, Seita.9G193200, Seita.9G083300, Seita.9G385900, Seita.2G140600, Seita.6G098300, Seita.9G005200, Seita.4G209600, Seita.6G054100, Seita.9G392500, Seita.2G175600, Seita.1G155000, Seita.9G011100, Seita.9G417200, Seita.6G237000, Seita.4G203400, Seita.8G068800, Seita.3G315500,
Seita.8G023100, Seita.2G428200, Seita.9G167500, Seita.2G038700, Seita.2G010800, Seita.9G192700, Seita.6G155600, Seita.4G017200, Seita.5G234500, Seita.6G186300, Seita.9G290600, Seita.9G011200, Seita.5G084700, Seita.5G235200, Seita.6G176900, Seita.3G356000, Seita.9G006900, Seita.9G250200, Seita.2G389000, Seita.8G150500, Seita.2G107500, Seita.1G332100, Seita.9G391200, Seita.8G204300, Seita.3G106500,
Seita.5G234900, Seita.9G352400, Seita.2G198900, Seita.6G098400, Seita.6G172500, Seita.9G129200, Seita.6G097500, Seita.7G107200, Seita.8G205300, Seita.9G348600, Seita.3G030100, Seita.6G176800, Seita.5G051000, Seita.6G145600, Seita.4G062900, Seita.2G363600, Seita.5G459100, Seita.9G184700, Seita.2G219300, Seita.7G155000, Seita.9G010800, Seita.7G139400, Seita.9G391100, Seita.5G448600, Seita.4G203000,
Seita.9G362100, Seita.2G363500, Seita.2G219200, Seita.4G121400, Seita.1G166600, Seita.2G045200, Seita.2G099300, Seita.7G186700, Seita.7G278800, Seita.4G204000, Seita.2G193100, Seita.9G391400, Seita.9G396800, Seita.6G061400, Seita.3G236500, Seita.7G155300, Seita.6G238300, Seita.2G182800, Seita.5G235400, Seita.4G019300, Seita.5G085000, Seita.9G397000, Seita.8G234100, Seita.9G367400, Seita.2G145700,
Seita.5G248700, Seita.9G011500, Seita.6G023100, Seita.8G235400, Seita.4G204100, Seita.9G324600, Seita.4G054800, Seita.7G073400, Seita.6G004100, Seita.7G171000, Seita.5G098200, Seita.9G010600, Seita.9G391000, Seita.6G132000, Seita.9G255400, Seita.9G257000, Seita.7G015600, Seita.2G411800, Seita.7G206500, Seita.9G083000, Seita.6G101900, Seita.2G219400, Seita.7G314800, Seita.9G347500, Seita.9G441600,
Seita.3G033400, Seita.9G241100, Seita.4G019500, Seita.1G134800, Seita.9G183500, Seita.J003500, Seita.9G354000, Seita.6G150500, Seita.9G021400, Seita.3G351100, Seita.7G204400, Seita.9G192600, Seita.9G485700, Seita.7G259600, Seita.4G000300, Seita.5G235000, Seita.3G030000, Seita.6G100500, Seita.6G172300, Seita.9G011300, Seita.8G069000, Seita.7G155100, Seita.1G157600, Seita.6G176700, Seita.9G396100,
Seita.6G061000, Seita.9G352300, Seita.9G010500, Seita.2G224300, Seita.1G260600, Seita.7G259700, Seita.9G140600, Seita.9G293500, Seita.3G368400, Seita.5G235300, Seita.3G179400, Seita.2G061500, Seita.7G032100, Seita.3G089000, Seita.1G059100, Seita.7G065000, Seita.3G179500, Seita.9G167400, Seita.4G036200, Seita.3G074700, Seita.1G213000, Seita.5G234200, Seita.7G213600, Seita.J005300, Seita.7G269900,
Seita.4G015700, Seita.9G407700, Seita.5G009900, Seita.1G132500, Seita.2G094000, Seita.8G236100, Seita.7G078900, Seita.9G083500, Seita.3G049100, Seita.1G059200, Seita.9G367900, Seita.9G359900, Seita.7G204300, Seita.6G171400, Seita.9G098000, Seita.2G219500, Seita.2G201000, Seita.3G247600

MapMan bin: Enzyme classification > EC_1 oxidoreductases > EC_1.14 oxidoreductase acting on paired donor with incorporation or reduction of molecular oxygen
Identifier: 50.1.13
Parent bin: Enzyme classification > EC_1 oxidoreductases
